# Cell division > plastid division > contractile complex > dynamin-like protein (ARC5)

Organism: Chenopodium quinoa
Source: MapMan bin assignment (MapMan store resource 546)

Genes assigned to this bin (3):
- aur62031303-ra
- aur62027388-ra
- aur62027389-ra

Identifier: 13.5.1.3
Parent bin: Cell division > plastid division > contractile complex
